Glycerolipid metabolism in Anopheles stephensi

Class: Lipid metabolism. Proteins placed by automatic annotation (unreviewed entries).

Member: diacylglycerol kinase (ATP) (EC 2.7.1.107); ceramide kinase (EC 2.7.1.138); acylglycerol kinase (EC 2.7.1.94). Genes: ASTEI08535 (A0A182YJ99)
  1,2-di-(9Z-octadecenoyl)-sn-glycerol + ATP = 1,2-di-(9Z-octadecenoyl)-sn-glycero-3-phosphate + ADP + H(+) [RHEA:40327]
  a 1,2-diacyl-sn-glycerol + ATP = a 1,2-diacyl-sn-glycero-3-phosphate + ADP + H(+) [RHEA:10272]
  1-hexadecanoyl-sn-glycerol + ATP = 1-hexadecanoyl-sn-glycero-3-phosphate + ADP + H(+) [RHEA:43308]
  N-(hexanoyl)sphing-4-enine + ATP = N-hexanoylsphing-4-enine 1-phosphate + ADP + H(+) [RHEA:43312]
  2-(5Z,8Z,11Z,14Z-eicosatetraenoyl)-glycerol + ATP = 2-(5Z,8Z,11Z,14Z-eicosatetraenoyl)-sn-glycero-3-phosphate + ADP + H(+) [RHEA:43316]
  an N-acylsphing-4-enine + ATP = an N-acylsphing-4-enine 1-phosphate + ADP + H(+) [RHEA:17929]
  1-(9Z-octadecenoyl)-sn-glycerol + ATP = 1-(9Z-octadecenoyl)-sn-glycero-3-phosphate + ADP + H(+) [RHEA:41079]
  a 2-acylglycerol + ATP = a 2-acyl-sn-glycerol 3-phosphate + ADP + H(+) [RHEA:39847]
  a monoacylglycerol + ATP = a monoacyl-sn-glycero-3-phosphate + ADP + H(+) [RHEA:19293]
  a 1-acyl-sn-glycerol + ATP = a 1-acyl-sn-glycero-3-phosphate + ADP + H(+) [RHEA:33747]
  1-(5Z,8Z,11Z,14Z-eicosatetraenoyl)-sn-glycerol + ATP = 1-(5Z,8Z,11Z,14Z-eicosatetraenoyl)-sn-glycero-3-phosphate + ADP + H(+) [RHEA:43328]
Member: diacylglycerol O-acyltransferase (EC 2.3.1.20); retinol O-fatty-acyltransferase (EC 2.3.1.76). Genes: ASTEI10430 (A0A182YPP4)
  1-O-(9Z-octadecenyl)-glycerol + (9Z)-octadecenoyl-CoA = 1-O-(9Z-octadecyl)-3-(9Z-octadecenoyl)-glycerol + CoA [RHEA:55340]
  1,2-di-(9Z-octadecenoyl)-sn-glycerol + (9Z)-octadecenoyl-CoA = 1,2,3-tri-(9Z-octadecenoyl)-glycerol + CoA [RHEA:38219]
  2-(9Z-octadecenoyl)-glycerol + (9Z)-octadecenoyl-CoA = 1,2-di-(9Z-octadecenoyl)-sn-glycerol + CoA [RHEA:37911]
  1-(9Z-octadecenoyl)-glycerol + (9Z)-octadecenoyl-CoA = 1,2-di-(9Z-octadecenoyl)-glycerol + CoA [RHEA:37915]
  hexadecane-1,2-diol + 2 hexadecanoyl-CoA = 1,2-O,O-dihexadecanoyl-1,2-hexadecanediol + 2 CoA [RHEA:38211]
  13-cis-retinol + hexadecanoyl-CoA = 13-cis-retinyl hexadecanoate + CoA [RHEA:55296]
  hexadecan-1-ol + hexadecanoyl-CoA = hexadecyl hexadecanoate + CoA [RHEA:38167]
  hexadecane-1,2-diol + hexadecanoyl-CoA = 2-hydroxyhexadecyl hexadecanoate + CoA [RHEA:38171]
  2-(9Z-octadecenoyl)-glycerol + hexadecanoyl-CoA = 1-hexadecanoyl-2-(9Z-octadecenoyl)-sn-glycerol + CoA [RHEA:38071]
  an acyl-CoA + a 1,2-diacyl-sn-glycerol = a triacyl-sn-glycerol + CoA [RHEA:10868]
  1,3-di-(9Z-octadecenoyl)-glycerol + (9Z)-octadecenoyl-CoA = 1,2,3-tri-(9Z-octadecenoyl)-glycerol + CoA [RHEA:38435]
  2,3-di-(9Z)-octadecenoyl-sn-glycerol + (9Z)-octadecenoyl-CoA = 1,2,3-tri-(9Z-octadecenoyl)-glycerol + CoA [RHEA:38439]
  1-octadecanoyl-2-(5Z,8Z,11Z,14Z-eicosatetraenoyl)-sn-glycerol + (9Z)-octadecenoyl-CoA = 1-octadecanoyl-2-(5Z,8Z,11Z,14Z)-eicosatetraenoyl-3-(9Z)-octadecenoyl-sn-glycerol + CoA [RHEA:38307]
  1,2-di-(9Z-octadecenoyl)-glycerol + (9Z)-octadecenoate + H(+) = 1,2,3-tri-(9Z-octadecenoyl)-glycerol + H2O [RHEA:38379]
  all-trans-retinol + hexadecanoyl-CoA = all-trans-retinyl hexadecanoate + CoA [RHEA:38175]
  1-O-(9Z-octadecyl)-3-(9Z-octadecenoyl)-glycerol + (9Z)-octadecenoyl-CoA = 1-O-(9Z-octadecenyl)-2,3-di-(9Z-octadecenoyl)glycerol + CoA [RHEA:55344]
  1,2-di-(9Z-octadecenoyl)-sn-glycerol + hexadecanoyl-CoA = 1,2-di-(9Z)-octadecenoyl-3-hexadecanoyl-sn-glycerol + CoA [RHEA:38163]
  all-trans-retinol + an acyl-CoA = an all-trans-retinyl ester + CoA [RHEA:11488]
